Adenosylcobalamin biosynthesis in Nocardia donostiensis

Class: Cofactor biosynthesis. Proteins placed by automatic annotation (unreviewed entries).

Sub-pathway: cob(II)yrinate a,c-diamide from precorrin-2 (aerobic route)
Step 9 of 10: hydrogenobyrinic acid a,c-diamide synthase (glutamine-hydrolyzing) (EC 6.3.5.9). Genes: cobB (B0T46_24200, A0A1V2T9J1)
  hydrogenobyrinate + 2 L-glutamine + 2 ATP + 2 H2O = hydrogenobyrinate a,c-diamide + 2 L-glutamate + 2 ADP + 2 phosphate + 2 H(+) [RHEA:12544]

Sub-pathway: adenosylcobalamin from cob(II)yrinate a,c-diamide
Step 2 of 7: corrinoid adenosyltransferase (EC 2.5.1.17). Genes: B0T46_19745 (A0A1V2TBS6)
  2 cob(II)alamin + reduced [electron-transfer flavoprotein] + 2 ATP = 2 adenosylcob(III)alamin + 2 triphosphate + oxidized [electron-transfer flavoprotein] + 3 H(+) [RHEA:28671]
  2 cob(II)yrinate a,c diamide + reduced [electron-transfer flavoprotein] + 2 ATP = 2 adenosylcob(III)yrinate a,c-diamide + 2 triphosphate + oxidized [electron-transfer flavoprotein] + 3 H(+) [RHEA:11528]
Step 5 of 7: adenosylcobinamide-phosphate guanylyltransferase (EC 2.7.7.62); adenosylcobinamide kinase (EC 2.7.1.156). Genes: B0T46_24845 (A0A1V2T9I2)
  adenosylcob(III)inamide phosphate + GTP + H(+) = adenosylcob(III)inamide-GDP + diphosphate [RHEA:22712]
  adenosylcob(III)inamide + ATP = adenosylcob(III)inamide phosphate + ADP + H(+) [RHEA:15769]
  adenosylcob(III)inamide + GTP = adenosylcob(III)inamide phosphate + GDP + H(+) [RHEA:15765]
Step 7 of 7: adenosylcobinamide-GDP ribazoletransferase (EC 2.7.8.26). Genes: cobS (B0T46_24835, A0A1V2T9Q6)
  alpha-ribazole 5'-phosphate + adenosylcob(III)inamide-GDP = adenosylcob(III)alamin 5'-phosphate + GMP + H(+) [RHEA:23560]
  alpha-ribazole + adenosylcob(III)inamide-GDP = adenosylcob(III)alamin + GMP + H(+) [RHEA:16049]

Not placed at a step:
Other members. Genes: cobD (B0T46_11420, A0A1V2TGL3), cobH (B0T46_03455, A0A1V2TKX1), B0T46_03495 (A0A1V2TLH8), cobQ (B0T46_08470, A0A1W0AXP9), B0T46_03460 (A0A1W0AZW7), B0T46_03505 (A0A1W0AZZ4), B0T46_18990 (A0A1W0BCL8)
